Organism: Chenopodium quinoa
Source: MapMan bin assignment (MapMan store resource 546)

Genes assigned to this bin (4):
aur62014784-ra aur62016972-ra aur62020979-ra aur62043193-ra

MapMan bin: RNA biosynthesis > RNA polymerase II-dependent transcription > transcription elongation > PAF1C transcription initiation and elongation complex > component VIP5/RTF1
Identifier: 15.3.5.1.3
Parent bin: RNA biosynthesis > RNA polymerase II-dependent transcription > transcription elongation > PAF1C transcription initiation and elongation complex
